Organism: Ferrimonas balearica DSM 9799. Proteins placed by automatic annotation (unreviewed entries).

Sub-pathway: GMP from XMP (L-Gln route)
Step 1 of 1: GMP synthase (glutamine-hydrolyzing) (EC 6.3.5.2). Genes: guaA (Fbal_2738, E1SRL9)
  XMP + L-glutamine + ATP + H2O = GMP + L-glutamate + AMP + diphosphate + 2 H(+) [RHEA:11680]

Pathway: GMP biosynthesis (purine metabolism) in Ferrimonas balearica DSM 9799.
